Organism: Actinoplanes teichomyceticus. Proteins placed by automatic annotation (unreviewed entries).

Sub-pathway: 2-hydroxy-3-oxobutyl phosphate from D-ribulose 5-phosphate
Step 1 of 1: 3,4-dihydroxy-2-butanone-4-phosphate synthase (EC 4.1.99.12); GTP cyclohydrolase II (EC 3.5.4.25). Genes: ribBA (FHX34_104435, A0A561VR97)
  D-ribulose 5-phosphate = (2S)-2-hydroxy-3-oxobutyl phosphate + formate + H(+) [RHEA:18457]
  GTP + 4 H2O = 2,5-diamino-6-hydroxy-4-(5-phosphoribosylamino)-pyrimidine + formate + 2 phosphate + 3 H(+) [RHEA:23704]

Sub-pathway: 5-amino-6-(D-ribitylamino)uracil from GTP
Step 1 of 4: GTP cyclohydrolase II (EC 3.5.4.25). Genes: ribA (FHX34_104299, A0A561VQW2), ribA (FHX34_1021263, A0A561WLI1)
  GTP + 4 H2O = 2,5-diamino-6-hydroxy-4-(5-phosphoribosylamino)-pyrimidine + formate + 2 phosphate + 3 H(+) [RHEA:23704]
Step 2 of 4: diaminohydroxyphosphoribosylaminopyrimidine deaminase (EC 3.5.4.26); 5-amino-6-(5-phosphoribosylamino)uracil reductase (EC 1.1.1.193). Genes: FHX34_104437 (A0A561VRD5)
  2,5-diamino-6-hydroxy-4-(5-phosphoribosylamino)-pyrimidine + H2O + H(+) = 5-amino-6-(5-phospho-D-ribosylamino)uracil + NH4(+) [RHEA:21868]
  5-amino-6-(5-phospho-D-ribitylamino)uracil + NADP(+) = 5-amino-6-(5-phospho-D-ribosylamino)uracil + NADPH + H(+) [RHEA:17845]

Sub-pathway: riboflavin from 2-hydroxy-3-oxobutyl phosphate and 5-amino-6-(D-ribitylamino)uracil
Step 1 of 2: 6,7-dimethyl-8-ribityllumazine synthase (EC 2.5.1.78). Genes: ribH (FHX34_104434, A0A561VR83)
  (2S)-2-hydroxy-3-oxobutyl phosphate + 5-amino-6-(D-ribitylamino)uracil = 6,7-dimethyl-8-(1-D-ribityl)lumazine + phosphate + 2 H2O + H(+) [RHEA:26152]

Pathway: riboflavin biosynthesis (cofactor biosynthesis) in Actinoplanes teichomyceticus.
